# Coenzyme metabolism > chlorophyll metabolism > chlorophyll catabolism > chlorophyll b reductase complex > component NOL

Organism: Petunia axillaris
Source: MapMan bin assignment (PLAZA 5.0)

Genes assigned to this bin (1):
- Peaxi162Scf00071g00837

Identifier: 7.13.2.4.2
Parent bin: Coenzyme metabolism > chlorophyll metabolism > chlorophyll catabolism > chlorophyll b reductase complex
